Organism: Paracoccus liaowanqingii. Proteins placed by automatic annotation (unreviewed entries).

Sub-pathway: xanthine from guanine
Step 1 of 1: guanine deaminase (EC 3.5.4.3). Genes: guaD (E4L95_15395, A0A4Z1CEX4)
  guanine + H2O + H(+) = xanthine + NH4(+) [RHEA:14665]

Pathway: guanine degradation (purine metabolism) in Paracoccus liaowanqingii.
